One subsystem of EMBL GEMs Clostridium acidisoli DSM 12555, a genome-scale metabolic model of Clostridium acidisoli DSM 12555: 32 reactions and 9 genes.
The model file names no subsystems; reactions are grouped by the subsystem or pathway that their identifiers have in BiGG, VMH, KEGG or MetaCyc, so a group may be only a fragment of its pathway.

- Calcium [cytosol] + Sodium [periplasm] ⇌ Sodium [cytosol] + Calcium [periplasm]. Calcium / sodium antiporter (1:1), encoded by WP_084117382.1.
- H+ [cytosol] + 2 Chloride [periplasm] → 2 Chloride [cytosol] + H+ [periplasm]. Chloride transport out via proton antiport (2:1) (periplasm), encoded by WP_084117462.1.
- 2 Coprogen + Reduced riboflavin → 2 Coprogen unloaded (no Fe(III)) + 2 Fe2+ + 2 H+ + Riboflavin in the cytosol. Coprogen(Fe(III)) reductase, no gene assigned.
- Coprogen unloaded (no Fe(III)) [cytosol] + H+ [periplasm] → H+ [cytosol] + Coprogen unloaded (no Fe(III)) [periplasm]. Coprogen unloaded secretion, no gene assigned.
- Coprogen unloaded (no Fe(III)) [periplasm] + H+ [periplasm] → H+ [cytosol] + Coprogen unloaded (no Fe(III)) [extracellular space]. Coprogen unloaded secretion (extracellular), no gene assigned.
- Fe2+ [cytosol] + H+ [periplasm] → H+ [cytosol] + Fe2+ [periplasm]. Iron (Fe+2) transport out via proton antiport (periplasm), encoded by WP_084116234.1.
- ATP [cytosol] + H2O [cytosol] + Fe2+ [periplasm] → ADP [cytosol] + Fe2+ [cytosol] + H+ [cytosol] + Phosphate [cytosol]. Iron (II) transport via ABC system (periplasm), encoded by WP_084113802.1.
- Fe2+ [periplasm] → Fe2+ [cytosol]. Iron (+2) transport in via permease (no H+), encoded by WP_084117425.1.
- 4 Fe2+ + 4 H+ + O2 → 4 Fe3+ + 2 H2O in the periplasm. Ferroxidase (EC 1.16.3.1), encoded by WP_084116261.1.
- 4 Cu+ + 4 H+ + O2 → 4 Cu2+ + 2 H2O in the periplasm. Cuprous Oxidase (Cu+1) (EC 1.16.3), encoded by WP_084116261.1.
- Cu2+ [periplasm] → Cu2+ [cytosol]. Copper transport in via permease (no H+), encoded by WP_084117425.1.
- ATP [cytosol] + H2O [cytosol] + Fe-enterobactin [periplasm] → ADP [cytosol] + Fe-enterobactin [cytosol] + H+ [cytosol] + Phosphate [cytosol]. Fe-enterobactin transport via ABC system (periplasm) (EC 3.6.3.34), no gene assigned.
- 2 Fe-enterobactin + Reduced riboflavin → 2 Enterochelin + 2 Fe2+ + 2 H+ + Riboflavin in the cytosol. Fe-enterobactin reduction (Fe(III)-unloading), no gene assigned.
- Enterochelin + 3 H2O → 3 2,3-dihydroxybenzoylserine + 3 H+ in the cytosol. Enterochelin Esterase (EC 3.1.1), no gene assigned.
- Enterochelin [periplasm] + H+ [periplasm] → H+ [cytosol] + Enterochelin [extracellular space]. Enterochelin transport (secretion periplasm), no gene assigned.
- ATP [cytosol] + H2O [cytosol] + Magnesium [periplasm] → ADP [cytosol] + H+ [cytosol] + Magnesium [cytosol] + Phosphate [cytosol]. Magnesium (Mg+2) ABC transporter (ubtake, periplasm) (EC 3.6.3.2), encoded by WP_084113692.1 or WP_084113895.1.
- Ammonium [periplasm] ⇌ Ammonium [cytosol]. Ammonia reversible transport (periplasm), spontaneous (no gene).
- Nickel [cytosol] + H+ [periplasm] → H+ [cytosol] + Nickel [periplasm]. Nickle (Ni+2) transport out via proton antiport (periplasm), encoded by WP_084116234.1.
- H+ [periplasm] + Nitrite [periplasm] ⇌ H+ [cytosol] + Nitrite [cytosol]. Nitrite transport in via proton symport, reversible (periplasm), no gene assigned.
- O2 [periplasm] ⇌ O2 [cytosol]. O2 transport via diffusion (periplasm), spontaneous (no gene).
- ATP [cytosol] + H2O [cytosol] + Salmochelin-S4-Fe-III [periplasm] → ADP [cytosol] + H+ [cytosol] + Phosphate [cytosol] + Salmochelin-S4-Fe-III [cytosol]. Salmochelin S4 Fe III transport via ABC system periplasm, no gene assigned.
- Reduced riboflavin + 2 Salmochelin-S4-Fe-III → 2 Fe2+ + 2 H+ + Riboflavin + 2 Salmochelin-S4 in the cytosol. Salmochelin S4 Fe III reduction Fe III unloading, no gene assigned.
- H+ [periplasm] + Salmochelin-S4 [periplasm] → H+ [cytosol] + Salmochelin-S4 [extracellular space]. Salmochelin S4 transport secretion periplasm, no gene assigned.
- H+ [periplasm] + Sulfate [periplasm] → H+ [cytosol] + Sulfate [cytosol]. Sulfate transport in via proton symport (periplasm to cytoplasm), encoded by WP_084115078.1.
- Cadmium [cytosol] + H+ [periplasm] → H+ [cytosol] + Cadmium [periplasm]. Cadmium (Cd+2) transport out via proton antiport (periplasm), encoded by WP_084116234.1.
- Cadmium [periplasm] → Cadmium [cytosol]. Cadmium (+2) transport in via permease (no H+), encoded by WP_084117425.1.
- Co2+ [cytosol] + H+ [periplasm] → H+ [cytosol] + Co2+ [periplasm]. Cobalt (Co+2) transport out via proton antiport (periplasm), encoded by WP_084116234.1.
- Co2+ [periplasm] → Co2+ [cytosol]. Cobalt transport in via permease (no H+), encoded by WP_084117425.1.
- Mn2+ [cytosol] + H+ [periplasm] → H+ [cytosol] + Mn2+ [periplasm]. Manganese (Mn+2) transport out via proton antiport (periplasm), encoded by WP_084116234.1.
- Mn2+ [periplasm] → Mn2+ [cytosol]. Manganese transport in via permease (no H+), encoded by WP_084117425.1.
- Zinc [cytosol] + H+ [periplasm] → H+ [cytosol] + Zinc [periplasm]. Zinc (Zn+2) transport out via proton antiport (periplasm), encoded by WP_084116234.1.
- Zinc [periplasm] → Zinc [cytosol]. Zinc transport in via permease (no H+), encoded by WP_084117425.1.

Subsystem: Inorganic Ion Transport and Metabolism